A KEGG organism pathway
Organism: Chryseobacterium cucumeris (Prokaryotes > Bacteria > Bacteroidota > Chryseobacterium)
The steps and any description are KEGG's general ones. This genome's genes are matched to them by orthology.
Only part of this genome's gene assignments is listed here.

[Reactions]
* D-Glucuronate <=> D-Fructuronate (R01482, EC 5.3.1.12). Catalysed by glucuronate isomerase: uxaC (JNG87_07375).
* D-Galacturonate <=> D-Tagaturonate (R01983, EC 5.3.1.12). Catalysed by glucuronate isomerase: uxaC.
* D-Xylose <=> D-Xylulose (R01432, EC 5.3.1.5). Catalysed by xylose isomerase: xylA (JNG87_07400).
* D-Ribulose <=> D-Ribulose 5-phosphate. ATP + D-Ribulose <=> ADP + D-Ribulose 5-phosphate (R01526, EC 2.7.1.16). Catalysed by L-ribulokinase: JNG87_07305.
* L-Arabinose <=> L-Ribulose (R01761, EC 5.3.1.4). Catalysed by L-arabinose isomerase: araA (JNG87_07295).
* L-Ribulose <=> L-Ribulose 5-phosphate. ATP + L-Ribulose <=> ADP + L-Ribulose 5-phosphate (R02439, EC 2.7.1.16). Catalysed by L-ribulokinase: JNG87_07305.

This pathway is Pentose and glucuronate interconversions - Chryseobacterium cucumeris.
KEGG pathway ccuc00040
Class: Metabolism > Carbohydrate metabolism
